A KEGG organism pathway
Organism: Glaciimonas sp. PAMC28666 (Prokaryotes > Bacteria > Betaproteobacteria > Glaciimonas)
Projected from a reference pathway through KEGG orthologs, so not all of it need apply to this organism.

Genes
- mutS (JQN73_21115): DNA mismatch repair protein MutS [K03555]
- mutL (JQN73_13515): DNA mismatch repair endonuclease MutL [K03572]
- JQN73_11945: UvrD-helicase domain-containing protein [K03657; EC 5.6.2.4]
- sbcB (JQN73_13720): exodeoxyribonuclease I [K01141; EC 3.1.11.1]
- JQN73_15310: exodeoxyribonuclease VII large subunit [K03601; EC 3.1.11.6]
- JQN73_11990: exodeoxyribonuclease VII small subunit [K03602; EC 3.1.11.6]
- recJ (JQN73_17115): single-stranded-DNA-specific exonuclease RecJ [K07462; EC 3.1.-.-]
- ssb (JQN73_10365): single-stranded DNA-binding protein [K03111]
- dnaE (JQN73_04860): DNA polymerase III subunit alpha [K02337; EC 2.7.7.7]
- JQN73_08365: DNA polymerase III subunit beta [K02338; EC 2.7.7.7]
- JQN73_03335: DNA polymerase III subunit gamma/tau [K02343; EC 2.7.7.7]
- JQN73_10750: DNA polymerase III subunit delta [K02340; EC 2.7.7.7]
- JQN73_00910: DNA polymerase III subunit delta' [K02341; EC 2.7.7.7]
- dnaQ (JQN73_02770): DNA polymerase III subunit epsilon [K02342; EC 2.7.7.7]
- JQN73_20050: 3'-5' exonuclease [K02342; EC 2.7.7.7]
- JQN73_05040: DNA polymerase III subunit chi [K02339; EC 2.7.7.7]
- ligA (JQN73_17865): NAD-dependent DNA ligase LigA [K01972; EC 6.5.1.2]
- JQN73_11610: DNA adenine methylase [K06223; EC 2.1.1.72]

The pathway described above: Mismatch repair - Glaciimonas sp. PAMC28666
KEGG pathway glc03430
Class: Genetic Information Processing > Replication and repair

DNA mismatch repair (MMR) is a highly conserved biological pathway that plays a key role in maintaining genomic stability. MMR corrects DNA mismatches generated during DNA replication, thereby preventing mutations from becoming permanent in dividing cells. MMR also suppresses homologous recombination and was recently shown to play a role in DNA damage signaling. Defects in MMR are associated with genome-wide instability, predisposition to certain types of cancer including HNPCC, resistance to certain chemotherapeutic agents, and abnormalities in meiosis and sterility in mammalian systems. The Escherichia coli MMR pathway has been extensively studied and is well characterized. In E. coli, the mismatch-activated MutS-MutL-ATP complex licenses MutH to incise the nearest unmethylated GATC sequence. UvrD and an exonuclease generate a gap. This gap is filled by pol III and DNA ligase. The GATC sites are then methylated by Dam. Several human MMR proteins have been identified based on their homology to E. coli MMR proteins. These include human homologs of MutS and MutL. Although E. coli MutS and MutL proteins are homodimers, human MutS and MutL homologs are heterodimers. The role of hemimethylated dGATC sites as a signal for strand discrimination is not conserved from E. coli to human. Human MMR is presumed to be nick-directed in vivo, and is thought to discriminate daughter and template strands using a strand-specific nick.
